# Protein translocation > nucleus > nucleocytoplasmic transport > cargo receptor activities > export karyopherin (XPO7)

Organism: Elaeis guineensis
Source: MapMan bin assignment (PLAZA 5.0)

Genes assigned to this bin (4):
p5.00_sc00305_p0003 p5.00_sc00305_p0004 p5.00_sc00305_p0005 p5.00_sc00552_p0001

Identifier: 23.5.1.2.14
Parent bin: Protein translocation > nucleus > nucleocytoplasmic transport > cargo receptor activities
